# Caprolactam degradation - Xanthomonas axonopodis Xac29-1
KEGG pathway xao00930
Organism: Xanthomonas axonopodis Xac29-1 (Prokaryotes > Bacteria > other Gammaproteobacteria > Xanthomonas)
Genes are placed on KEGG's reference pathway by orthology. The organism may not use every step.
Only part of this genome's gene assignments is listed here.
Class: Metabolism > Xenobiotics biodegradation and metabolism

## Reactions
- epsilon-Caprolactone => 6-Hydroxyhexanoic acid. epsilon-Caprolactone + H2O <=> 6-Hydroxyhexanoic acid (R03751, EC 3.1.1.17). Catalysed by gluconolactonase: XAC29_02790, XAC29_21430.
- 5-Carboxy-2-pentenoyl-CoA => (3S)-3-Hydroxyadipyl-CoA. 5-Carboxy-2-pentenoyl-CoA + H2O <=> (3S)-3-Hydroxyadipyl-CoA (R06942, EC 4.2.1.17). Catalysed by 3-hydroxyacyl-CoA dehydrogenase / enoyl-CoA hydratase / 3-hydroxybutyryl-CoA epimerase: XAC29_06645.
- (3S)-3-Hydroxyadipyl-CoA => 3-Oxoadipyl-CoA. (3S)-3-Hydroxyadipyl-CoA + NAD+ <=> 3-Oxoadipyl-CoA + NADH + H+ (R06941, EC 1.1.1.35). Catalysed by 3-hydroxyacyl-CoA dehydrogenase / enoyl-CoA hydratase / 3-hydroxybutyryl-CoA epimerase: XAC29_06645.
